# RNA processing > RNA export > TREX/THO ribonucleoparticle (RNP) trafficking complex > mRNA export adaptor activities > UAP56-associated factor (UIEF)

Organism: Glycine max
Source: MapMan bin assignment (MapMan store resource 533)

Genes assigned to this bin (2):
- LOC102659628 (uncharacterized LOC102659628)
- LOC100815497 (uncharacterized LOC100815497)

Identifier: 16.3.2.2.2
Parent bin: RNA processing > RNA export > TREX/THO ribonucleoparticle (RNP) trafficking complex > mRNA export adaptor activities
